Path2Models BMID000000141934: Terpenoid backbone biosynthesis
Organism: Candida tropicalis (strain ATCC MYA-3404 / T1)
17 reactions and 17 genes.
The model assigns no subsystems; reactions are grouped by the KEGG pathway of their KEGG reaction, so a group may be only a fragment of its pathway. Arrows are two-way because the pipeline did not curate directions.

- H(+) + CoA + (3S)-3-hydroxy-3-methylglutaryl-CoA(5-) <-> acetoacetyl-CoA(4-) + H2O + acetyl-CoA(4-) in the intracellular. acetyl-CoA:acetoacetyl-CoA C-acetyltransferase (thioester-hydrolysing, carboxymethyl-forming) (EC 2.3.3.10, 4.1.3.5), encoded by ERG13.
- CoA + acetoacetyl-CoA(4-) <-> 2 acetyl-CoA(4-) in the intracellular. Acetyl-CoA:acetyl-CoA C-acetyltransferase (EC 2.3.1.16, 2.3.1.9), encoded by ERG10.
- 2 H(+) + (3S)-3-hydroxy-3-methylglutaryl-CoA(5-) + 2 NADPH <-> CoA + (R)-mevalonate + 2 NADP(+) in the intracellular. (R)-Mevalonate:NADP+ oxidoreductase (CoA acylating) (EC 1.1.1.34), encoded by HMG1.
- H(+) + (R)-5-phosphonatomevalonate(3-) + ADP <-> ATP + (R)-mevalonate in the intracellular. ATP:(R)-mevalonate 5-phosphotransferase (EC 2.7.1.36), encoded by ERG12.
- 2 H(+) + 2 NADH(2-) + (3S)-3-hydroxy-3-methylglutaryl-CoA(5-) <-> CoA + (R)-mevalonate + 2 NAD(+) in the intracellular. (R)-Mevalonate:NAD+ oxidoreductase (CoA-acetylating) (EC 1.1.1.88), encoded by HMG1.
- Dimethylallyl diphosphate <-> Isopentenyl diphosphate in the intracellular. Isopentenyl-diphosphate delta3-delta2-isomerase (EC 5.3.3.2), encoded by IDI1.
- H(+) + CO(2) + ADP + Isopentenyl diphosphate + phosphate <-> ATP + (R)-Mevalonate-5-diphosphate in the intracellular. ATP:(R)-5-diphosphomevalonate carboxy-lyase (adding ATP; isopentenyl-diphosphate-forming) (EC 4.1.1.33), encoded by MVD.
- (R)-Mevalonate-5-diphosphate + ADP <-> H(+) + ATP + (R)-5-phosphonatomevalonate(3-) in the intracellular. ATP:(R)-5-phosphomevalonate phosphotransferase (EC 2.7.4.2), encoded by ERG8.
- Dimethylallyl diphosphate + Isopentenyl diphosphate <-> Geranyl diphosphate + diphosphate(3-) in the intracellular. GPPSYN-RXN (EC 2.5.1.1, 2.5.1.10, 2.5.1.29), encoded by ERG20 or CTRG_05529.
- Geranyl diphosphate + Isopentenyl diphosphate <-> diphosphate(3-) + Farnesyl diphosphate in the intracellular. Geranyl-diphosphate:isopentenyl-diphosphate geranyltrans-transferase (EC 2.5.1.1, 2.5.1.10, 2.5.1.29), encoded by ERG20 or CTRG_05529.
- Farnesyl diphosphate + Isopentenyl diphosphate <-> diphosphate(3-) + Geranylgeranyl diphosphate in the intracellular. trans,trans-Farnesyl-diphosphate:isopentenyl-diphosphate farnesyltranstransferase (EC 2.5.1.29), encoded by CTRG_05529.
- Geranylgeranyl diphosphate + 2 Isopentenyl diphosphate <-> all-trans-Hexaprenyl diphosphate + 2 diphosphate(3-) in the intracellular. geranylgeranyl-diphosphate:isopentenyl-diphosphate transferase (adding 2 isopentenyl units) (EC 2.5.1.82), encoded by CTRG_01016.
- Farnesyl diphosphate + 3 Isopentenyl diphosphate <-> all-trans-Hexaprenyl diphosphate + 3 diphosphate(3-) in the intracellular. (2E,6E)-farnesyl-diphosphate:isopentenyl-diphosphate farnesyltranstransferase (adding 3 isopentenyl units) (EC 2.5.1.83), encoded by CTRG_01016.
- Farnesyl diphosphate + Isopentenyl diphosphate <-> diphosphate(3-) + Dehydrodolichol diphosphate in the intracellular. (2E,6E)-farnesyl-diphosphate:isopentenyl-diphosphate cistransferase (adding 10-55 isopentenyl units) (EC 2.5.1.87), encoded by CTRG_03510 or RER2.
- Farnesyl diphosphate + Protein-cysteine <-> diphosphate(3-) + S-Farnesyl protein in the intracellular. farnesyl-diphosphate:protein-cysteine farnesyltransferase (EC 2.5.1.58), encoded by RAM1 or RAM2.
- H2O + S-Farnesyl protein <-> a peptide + Protein C-terminal S-farnesyl-L-cysteine in the intracellular. CAAX protease (EC 3.4.22.-, 3.4.24.84), encoded by STE24.
- S-adenosyl-L-homocysteine + Protein C-terminal S-farnesyl-L-cysteine methyl ester <-> S-adenosyl-L-methionine + Protein C-terminal S-farnesyl-L-cysteine in the intracellular. S-Adenosyl-L-methionine:protein-C-terminal-S-farnesyl-L-cysteine O-methyltransferase (EC 2.1.1.100), encoded by CTRG_02976 or CTRG_02977.